Glycerol degradation via glycerol kinase pathway in Photorhabdus aegyptia

Class: Polyol metabolism. Proteins placed by automatic annotation (unreviewed entries).

Sub-pathway: sn-glycerol 3-phosphate from glycerol
Step 1 of 1: glycerol kinase (EC 2.7.1.30). Genes: glpK (BA1DRAFT_02830, A0A022PI95)
  glycerol + ATP = sn-glycerol 3-phosphate + ADP + H(+) [RHEA:21644]
